Nucleotide Salvage Pathway in Herbiconiux ginsengi CGMCC 4 3491
Subsystem of EMBL GEMs Herbiconiux ginsengi CGMCC 4 3491, a genome-scale metabolic model of Herbiconiux ginsengi CGMCC 4 3491. It holds 91 reactions and 65 genes.
The model file names no subsystems; reactions are grouped by the subsystem or pathway that their identifiers have in BiGG, VMH, KEGG or MetaCyc, so a group may be only a fragment of its pathway.

1. Adenosine deaminase, EC 3.5.4.4
   Adenosine + H+ + H2O → Inosine + Ammonium  (cytosol)
   Genes: WP_092553684.1 or WP_092553696.1 or WP_092556431.1 or WP_092558132.1

2. Inosine hydrolase, EC 3.2.2.8
   H2O + Inosine → Hypoxanthine + D-Ribose  (cytosol)
   Genes: WP_092547743.1 or WP_092550477.1 or WP_092553681.1

3. Hypoxanthine dehydrogenase, EC 1.17.1.4
   H2O + Hypoxanthine + NAD+ → H+ + NADH + Xanthine  (cytosol)
   Genes: WP_092555923.1

4. Purine-nucleoside phosphorylase (Xanthosine), EC 2.4.2.1
   Phosphate + Xanthosine ⇌ Alpha-D-Ribose 1-phosphate + Xanthine  (cytosol)
   Genes: WP_092548375.1 or WP_092556451.1

5. Purine-nucleoside phosphorylase (Adenosine), EC 2.4.2.1
   Adenosine + Phosphate ⇌ Adenine + Alpha-D-Ribose 1-phosphate  (cytosol)
   Genes: WP_092548375.1 or WP_092556451.1

6. Adenine deaminase, EC 3.5.4.2
   Adenine + H+ + H2O → Hypoxanthine + Ammonium  (cytosol)
   Genes: WP_092558137.1

7. Hypoxanthine phosphoribosyltransferase (Hypoxanthine), EC 2.4.2.8
   Hypoxanthine + 5-Phospho-alpha-D-ribose 1-diphosphate → IMP + Diphosphate  (cytosol)
   Genes: WP_092548347.1 or WP_092553511.1

8. Purine-nucleoside phosphorylase (Inosine), EC 2.4.2.15
   Inosine + Phosphate ⇌ Hypoxanthine + Alpha-D-Ribose 1-phosphate  (cytosol)
   Genes: WP_092548375.1 or WP_092556451.1

9. Purine-nucleoside phosphorylase (Deoxyinosine), EC 2.4.2.4
   Deoxyinosine + Phosphate ⇌ 2-Deoxy-D-ribose 1-phosphate + Hypoxanthine  (cytosol)
   Genes: WP_092548375.1 or WP_092556451.1

10. Deoxyuridine phosphorylase, EC 2.4.2.4
   Deoxyuridine + Phosphate ⇌ 2-Deoxy-D-ribose 1-phosphate + Uracil  (cytosol)
   Genes: WP_092548375.1

11. Purine-nucleoside phosphorylase (Deoxyadenosine), EC 2.4.2.1
   Deoxyadenosine + Phosphate ⇌ 2-Deoxy-D-ribose 1-phosphate + Adenine  (cytosol)
   Genes: WP_092548375.1 or WP_092556451.1

12. Purine-nucleoside phosphorylase (Deoxyguanosine), EC 2.4.2.4
   Deoxyguanosine + Phosphate ⇌ 2-Deoxy-D-ribose 1-phosphate + Guanine  (cytosol)
   Genes: WP_092548375.1 or WP_092556451.1

13. Thymidine phosphorylase, EC 2.4.2.4
   Phosphate + Thymidine ⇌ 2-Deoxy-D-ribose 1-phosphate + Thymine  (cytosol)
   Genes: WP_092556417.1

14. Guanine deaminase, EC 3.5.4.3
   Guanine + H+ + H2O → Ammonium + Xanthine  (cytosol)
   Genes: WP_092549381.1 or WP_092549911.1 or WP_092555852.1 or WP_092558130.1

15. Xanthine dehydrogenase, EC 1.17.1.4
   H2O + NAD+ + Xanthine → H+ + NADH + Urate  (cytosol)
   Genes: WP_092555923.1 or WP_092557173.1

16. Xanthine phosphoribosyltransferase, EC 2.4.2.8
   5-Phospho-alpha-D-ribose 1-diphosphate + Xanthine → Diphosphate + Xanthosine 5'-phosphate  (cytosol)
   Genes: WP_092553511.1

17. Guanine phosphoribosyltransferase, EC 2.4.2.8
   Guanine + 5-Phospho-alpha-D-ribose 1-diphosphate → GMP + Diphosphate  (cytosol)
   Genes: WP_092548347.1 or WP_092553511.1

18. Guanylate kinase (GMP:ATP), EC 2.7.4.8
   ATP + GMP ⇌ ADP + GDP  (cytosol)
   Genes: WP_092552839.1

19. Purine-nucleoside phosphorylase (Guanosine), EC 2.4.2.15
   Guanosine + Phosphate ⇌ Guanine + Alpha-D-Ribose 1-phosphate  (cytosol)
   Genes: WP_092548375.1 or WP_092556451.1

20. Pyrimidine-nucleoside phosphorylase (uracil), EC 2.4.2.3
   Phosphate + Uridine ⇌ Alpha-D-Ribose 1-phosphate + Uracil  (cytosol)
   Genes: WP_092553678.1

21. Uracil phosphoribosyltransferase, EC 2.4.2.9
   5-Phospho-alpha-D-ribose 1-diphosphate + Uracil → Diphosphate + UMP  (cytosol)
   Genes: WP_092549163.1 or WP_092552822.1

22. 5'-nucleotidase (UMP), EC 3.1.3.5
   H2O + UMP → Phosphate + Uridine  (cytosol)

23. Uridine kinase  ATPUridine, EC 2.7.1.48
   ATP + Uridine → ADP + H+ + UMP  (cytosol)
   Genes: WP_092555335.1 or WP_092558566.1

24. UMP kinase, EC 2.7.4.4
   ATP + UMP ⇌ ADP + UDP  (cytosol)
   Genes: WP_092548320.1 or WP_092555256.1 or WP_092557027.1

25. Uridine kinase (GTP:Uridine), EC 2.7.1.48
   GTP + Uridine → GDP + H+ + UMP  (cytosol)
   Genes: WP_092555335.1 or WP_092558566.1

26. Adenine phosphoribosyltransferase, EC 2.4.2.8
   Adenine + 5-Phospho-alpha-D-ribose 1-diphosphate → AMP + Diphosphate  (cytosol)
   Genes: WP_092556613.1

27. Adenylate kinase, EC 2.7.4.3
   AMP + ATP ⇌ 2 ADP  (cytosol)
   Genes: WP_092547933.1 or WP_092557577.1

28. Adentylate kinase (GTP), EC 2.7.4.4
   AMP + GTP ⇌ ADP + GDP  (cytosol)
   Genes: WP_092547933.1

29. Adenylate cyclase, EC 4.6.1.1
   ATP → CAMP + Diphosphate  (cytosol)
   Genes: WP_092550274.1 or WP_092557787.1

30. 3',5'-cyclic-nucleotide phosphodiesterase, EC 3.1.4.53
   CAMP + H2O → AMP + H+  (cytosol)
   Genes: WP_092548236.1

31. Adenosine kinase, EC 2.7.1.74
   Adenosine + ATP → ADP + AMP + H+  (cytosol)
   Genes: WP_092547933.1

32. Ap4A synthetase, EC 2.7.7
   2 ATP + H+ → P1,P4-Bis(5'-adenosyl) tetraphosphate + Diphosphate  (cytosol)
   Genes: WP_092548308.1

33. Ap4A hydrolase, EC 3.6.1.41
   P1,P4-Bis(5'-adenosyl) tetraphosphate + H2O → 2 ADP + 2 H+  (cytosol)
   Genes: WP_092555654.1

34. ATP amine hydrolysis (spontaneous), EC 3.5.4.18
   ATP + H+ + H2O → ITP + Ammonium  (cytosol)
   Genes: none (spontaneous)

35. Adentylate kinase (ITP)
   AMP + ITP ⇌ ADP + IDP  (cytosol)
   Genes: WP_092547933.1

36. Nucleoside-triphosphatase (ITP), EC 3.6.1.5
   H2O + ITP → H+ + IDP + Phosphate  (cytosol)
   Genes: WP_092553572.1

37. Nucleoside triphosphate pyrophosphorylase (itp), EC 3.6.1.8
   H2O + ITP → H+ + IMP + Diphosphate  (cytosol)
   Genes: WP_092553614.1

38. Cytosine deaminase, EC 3.5.4.1
   Cytosine + H+ + H2O → Ammonium + Uracil  (cytosol)
   Genes: WP_092549160.1 or WP_092556202.1

39. Cytidine deaminase, EC 3.5.4.5
   Cytidine + H+ + H2O → Ammonium + Uridine  (cytosol)
   Genes: WP_092556415.1

40. ATP:cytidine 5'-phosphotransferase, EC 2.7.1.48
   ATP + Cytidine → ADP + CMP + H+  (cytosol)
   Genes: WP_092558566.1

41. Cytidine kinase (GTP), EC 2.7.1.48
   Cytidine + GTP → CMP + GDP + H+  (cytosol)
   Genes: WP_092555335.1 or WP_092558566.1

42. Cytidylate kinase (CMP), EC 2.7.4.25
   ATP + CMP ⇌ ADP + CDP  (cytosol)
   Genes: WP_092548320.1 or WP_092557027.1

43. Nucleoside-diphosphate kinase (ATP:CDP), EC 2.7.4.6
   ATP + CDP ⇌ ADP + CTP  (cytosol)
   Genes: WP_092553963.1

44. Nucleoside-triphosphatase (CTP), EC 3.6.1.5
   CTP + H2O → CDP + H+ + Phosphate  (cytosol)
   Genes: WP_092553572.1

45. Ribonucleoside-diphosphate reductase (CDP), EC 1.17.4.1
   CDP + Reduced thioredoxin → DCDP + H2O + Oxidized thioredoxin  (cytosol)
   Genes: WP_092550350.1 or WP_092550641.1 or (WP_092557687.1 and WP_092557793.1)

46. Cytidylate kinase (dCMP), EC 2.7.4.25
   ATP + DCMP ⇌ ADP + DCDP  (cytosol)
   Genes: WP_092557027.1

47. Nucleoside-diphosphate kinase (ATP:dCDP), EC 2.7.4.6
   ATP + DCDP ⇌ ADP + DCTP  (cytosol)
   Genes: WP_092553963.1

48. DCTP deaminase, EC 3.5.4.13
   DCTP + H+ + H2O → DUTP + Ammonium  (cytosol)
   Genes: WP_092550254.1 or WP_092550486.1

49. DUTP diphosphatase, EC 3.6.1.23
   DUTP + H2O → DUMP + H+ + Diphosphate  (cytosol)
   Genes: WP_092552686.1

50. Thymidylate synthase, EC 2.1.1.45
   DUMP + 5,10-Methylenetetrahydrofolate → 7,8-Dihydrofolate + DTMP  (cytosol)
   Genes: WP_092548064.1

51. DTMP kinase, EC 2.7.4.9
   ATP + DTMP ⇌ ADP + DTDP  (cytosol)
   Genes: WP_092556349.1

52. Nucleoside-diphosphate kinase (ATP:dTDP), EC 2.7.4.6
   ATP + DTDP ⇌ ADP + DTTP  (cytosol)
   Genes: WP_092553963.1

53. Nucleoside triphosphate pyrophosphorylase (dttp), EC 3.6.1.19
   DTTP + H2O → DTMP + H+ + Diphosphate  (cytosol)
   Genes: WP_092555955.1

54. Uridylate kinase (dUMP), EC 2.7.4.9
   ATP + DUMP ⇌ ADP + DUDP  (cytosol)
   Genes: WP_092555256.1 or WP_092556349.1

55. Nucleoside-diphosphate kinase (ATP:dUDP), EC 2.7.4.6
   ATP + DUDP ⇌ ADP + DUTP  (cytosol)
   Genes: WP_092553963.1

56. Nucleoside triphosphate pyrophosphorylase (dctp), EC 3.6.1.65
   DCTP + H2O → DCMP + H+ + Diphosphate  (cytosol)
   Genes: WP_092547710.1 or WP_092555955.1

57. Nucleoside triphosphate pyrophosphorylase (ctp), EC 3.6.1.8
   CTP + H2O → CMP + H+ + Diphosphate  (cytosol)
   Genes: WP_092547710.1 or WP_092555955.1

58. Ribonucleoside triphosphate reductase  CTP, EC 1.17.4.2
   CTP + Reduced thioredoxin → DCTP + H2O + Oxidized thioredoxin  (cytosol)
   Genes: WP_092550641.1

59. Deoxyadenosine deaminase, EC 3.5.4.4
   Deoxyadenosine + H+ + H2O → Deoxyinosine + Ammonium  (cytosol)
   Genes: WP_092553684.1 or WP_092553696.1 or WP_092558132.1

60. Diguanylate cyclase
   2 GTP → 2 Diphosphate + Cyclic diguanosine monophosphate  (cytosol)
   Genes: WP_092547683.1 or WP_092550344.1 or WP_092552903.1 or WP_092556605.1 or WP_092556709.1 or WP_092557764.1

61. Deoxyuridine kinase (ATP:Deoxyuridine), EC 2.7.1.21
   ATP + Deoxyuridine → ADP + DUMP + H+  (cytosol)
   Genes: WP_092556323.1

62. GTP diphosphohydrolase, EC 3.6.1.5
   GTP + 2 H2O → GMP + 2 H+ + 2 Phosphate  (cytosol)
   Genes: WP_092552771.1

63. GTP amine hydrolysis (spontaneous)
   GTP + H+ + H2O → Ammonium + XTP  (cytosol)
   Genes: none (spontaneous)

64. Nucleoside triphosphate pyrophosphorylase (xtp), EC 3.6.1.66
   H2O + XTP → H+ + Diphosphate + Xanthosine 5'-phosphate  (cytosol)
   Genes: WP_092553614.1

65. Guanylate cyclase, EC 4.6.1.2
   GTP → 3',5'-Cyclic GMP + Diphosphate  (cytosol)
   Genes: WP_092550274.1 or WP_092557787.1

66. 3',5'-cyclic-nucleotide phosphodiesterase, EC 3.1.4.35
   3',5'-Cyclic GMP + H2O → GMP + H+  (cytosol)
   Genes: WP_092548236.1

67. Linear diguanylate phosphodiesterase
   H2O + 5-Phosphoguanylyl(3->5)guanosine → 2 GMP + H+  (cytosol)

68. Nucleoside-diphosphate kinase (ATP:GDP), EC 2.7.4.6
   ATP + GDP ⇌ ADP + GTP  (cytosol)
   Genes: WP_092553963.1

69. Nucleoside-diphosphate kinase (ATP:UDP), EC 2.7.4.6
   ATP + UDP ⇌ ADP + UTP  (cytosol)
   Genes: WP_092553963.1

70. Nucleoside triphosphate pyrophosphorylase (utp), EC 3.6.1.8
   H2O + UTP → H+ + Diphosphate + UMP  (cytosol)
   Genes: WP_092555955.1

71. Ribonucleoside triphosphate reductase  UTP, EC 1.17.4.2
   Reduced thioredoxin + UTP → DUTP + H2O + Oxidized thioredoxin  (cytosol)
   Genes: WP_092550641.1

72. Nicotinate-nucleotide adenylyltransferase, EC 2.7.7.18
   ATP + H+ + Nicotinate D-ribonucleotide ⇌ Deamino-NAD+ + Diphosphate  (cytosol)
   Genes: WP_092553930.1

73. 5'-nucleotidase (UMP), EC 3.1.3.5
   H2O + UMP → Phosphate + Uridine  (periplasm)
   Genes: WP_092551123.1

74. Nucleoside-triphosphatase (GTP), EC 3.6.5.6
   GTP + H2O → GDP + H+ + Phosphate  (cytosol)
   Genes: WP_092553572.1

75. Nucleoside triphosphate pyrophosphorylase (gtp), EC 3.6.1.8
   GTP + H2O → GMP + H+ + Diphosphate  (cytosol)
   Genes: WP_092555955.1

76. Nucleoside triphosphate pyrophosphorylase (atp), EC 3.6.1.8
   ATP + H2O → AMP + H+ + Diphosphate  (cytosol)
   Genes: WP_092555955.1

77. Nucleoside triphosphate tripolyhydrolase
   GTP + H2O → Guanosine + Inorganic triphosphate  (cytosol)
   Genes: WP_092552487.1

78. Ribonucleoside-diphosphate reductase (ADP), EC 1.17.4.1
   ADP + Reduced thioredoxin → DADP + H2O + Oxidized thioredoxin  (cytosol)
   Genes: WP_092550350.1 or WP_092550641.1

79. Deoxyadenylate kinase, EC 2.7.4.3
   ATP + DAMP ⇌ ADP + DADP  (cytosol)
   Genes: WP_092547933.1 or WP_092550362.1 or WP_092557577.1

80. Nucleoside-diphosphate kinase (ATP:dADP), EC 2.7.4.6
   ATP + DADP ⇌ ADP + DATP  (cytosol)
   Genes: WP_092553963.1

81. Nucleoside triphosphate pyrophosphorylase (datp), EC 3.6.1.19
   DATP + H2O → DAMP + H+ + Diphosphate  (cytosol)
   Genes: WP_092555955.1

82. Ribonucleoside-diphosphate reductase (GDP), EC 1.17.4.1
   GDP + Reduced thioredoxin → DGDP + H2O + Oxidized thioredoxin  (cytosol)
   Genes: WP_092550350.1 or WP_092550641.1 or (WP_092557687.1 and WP_092557793.1)

83. Deoxyguanylate kinase (dGMP:ATP), EC 2.7.4.8
   ATP + DGMP ⇌ ADP + DGDP  (cytosol)
   Genes: WP_092552839.1

84. Nucleoside-diphosphate kinase (ATP:dGDP), EC 2.7.4.6
   ATP + DGDP ⇌ ADP + DGTP  (cytosol)
   Genes: WP_092553963.1

85. Nucleoside triphosphate pyrophosphorylase (dgtp), EC 3.6.1.19
   DGTP + H2O → DGMP + H+ + Diphosphate  (cytosol)
   Genes: WP_092555955.1

86. Nucleoside triphosphate tripolyhydrolase, EC 3.1.5.1
   DGTP + H2O → Deoxyguanosine + Inorganic triphosphate  (cytosol)
   Genes: WP_092552487.1

87. Ribonucleoside-diphosphate reductase (UDP), EC 1.17.4.1
   Reduced thioredoxin + UDP → DUDP + H2O + Oxidized thioredoxin  (cytosol)
   Genes: WP_092550350.1 or WP_092550641.1

88. Ribonucleoside triphosphate reductase  ATP, EC 1.17.4.2
   ATP + Reduced thioredoxin → DATP + H2O + Oxidized thioredoxin  (cytosol)
   Genes: WP_092550641.1

89. Ribonucleoside triphosphate reductase  GTP, EC 1.17.4.2
   GTP + Reduced thioredoxin → DGTP + H2O + Oxidized thioredoxin  (cytosol)
   Genes: WP_092550641.1

90. Thymidine kinase (ATP:thymidine), EC 2.7.1.21
   ATP + Thymidine → ADP + DTMP + H+  (cytosol)
   Genes: WP_092556323.1

91. Xanthosine hydrolase, EC 3.2.2.1
   H2O + Xanthosine → D-Ribose + Xanthine  (cytosol)
   Genes: WP_092547743.1 or WP_092550477.1